Arginine biosynthesis - Hydrogenovibrio crunogenus
KEGG pathway tcx00220
Organism: Hydrogenovibrio crunogenus (Prokaryotes > Bacteria > other Gammaproteobacteria > Hydrogenovibrio)
Projected from a reference pathway through KEGG orthologs, so not all of it need apply to this organism.
Only part of this genome's gene assignments is listed here.
Class: Metabolism > Amino acid metabolism

Ornithine biosynthesis, glutamate => ornithine (module M00028, complete in this genome):
1) L-Glutamate => N-Acetyl-L-glutamate. Acetyl-CoA + L-Glutamate <=> CoA + N-Acetyl-L-glutamate (R00259, EC 2.3.1.1). Catalysed by glutamate N-acetyltransferase / amino-acid N-acetyltransferase: Tcr_0590; amino-acid N-acetyltransferase: Tcr_0598.
2) N-Acetyl-L-glutamate => N-Acetyl-L-glutamate 5-phosphate. ATP + N-Acetyl-L-glutamate <=> ADP + N-Acetyl-L-glutamate 5-phosphate (R02649, EC 2.7.2.8). Catalysed by acetylglutamate kinase: Tcr_1899.
3) N-Acetyl-L-glutamate 5-phosphate => N-Acetyl-L-glutamate 5-semialdehyde. N-Acetyl-L-glutamate 5-semialdehyde + Orthophosphate + NADP+ <=> N-Acetyl-L-glutamate 5-phosphate + NADPH + H+ (R03443, EC 1.2.1.38). Catalysed by N-acetyl-gamma-glutamyl-phosphate reductase: Tcr_0348.
4) N-Acetyl-L-glutamate 5-semialdehyde => N-Acetylornithine. N-Acetylornithine + 2-Oxoglutarate <=> N-Acetyl-L-glutamate 5-semialdehyde + L-Glutamate (R02283, EC 2.6.1.11). Catalysed by acetylornithine/N-succinyldiaminopimelate aminotransferase: Tcr_0533.
5) N-Acetylornithine <=> L-Ornithine. N-Acetylornithine + L-Glutamate <=> L-Ornithine + N-Acetyl-L-glutamate (R02282, EC 2.3.1.35). Catalysed by glutamate N-acetyltransferase / amino-acid N-acetyltransferase: Tcr_0590.

Arginine biosynthesis, ornithine => arginine (module M00844, complete in this genome):
1) Carbamoyl phosphate + L-Ornithine => L-Citrulline. Carbamoyl phosphate + L-Ornithine <=> Orthophosphate + L-Citrulline (R01398, EC 2.1.3.3). Catalysed by ornithine carbamoyltransferase: Tcr_0532.
2) L-Citrulline + L-Aspartate => N-(L-Arginino)succinate. ATP + L-Citrulline + L-Aspartate <=> AMP + Diphosphate + N-(L-Arginino)succinate (R01954, EC 6.3.4.5). Catalysed by argininosuccinate synthase: Tcr_0914.
3) N-(L-Arginino)succinate => L-Arginine + Fumarate. N-(L-Arginino)succinate <=> Fumarate + L-Arginine (R01086, EC 4.3.2.1). Catalysed by argininosuccinate lyase: Tcr_0110.

Ornithine-ammonia cycle (module M00978, partly present):
1) Ammonia => L-Glutamine. ATP + L-Glutamate + Ammonia <=> ADP + Orthophosphate + L-Glutamine (R00253, EC 6.3.1.2). Catalysed by glutamine synthetase: Tcr_0536, Tcr_1347, Tcr_1798.
2) L-Glutamine => Carbamoyl phosphate. 2 ATP + L-Glutamine + HCO3- + H2O <=> 2 ADP + Orthophosphate + L-Glutamate + Carbamoyl phosphate (R00575, EC 6.3.5.5). Catalysed by carbamoyl-phosphate synthase large subunit: Tcr_0879; carbamoyl-phosphate synthase small subunit: Tcr_0878.
3) Carbamoyl phosphate => L-Citrulline. Reaction R01398 (Tcr_0532), as in step 1 of module M00844.
4) L-Citrulline => N-(L-Arginino)succinate. Reaction R01954 (Tcr_0914), as in step 2 of module M00844.
5) N-(L-Arginino)succinate => L-Arginine. Reaction R01086 (Tcr_0110), as in step 3 of module M00844.
6) L-Arginine => CO2 + Ammonia. Reaction R13308.

Further reactions:
L-Glutamate <=> Ammonia. L-Glutamate + NADP+ + H2O <=> 2-Oxoglutarate + Ammonia + NADPH + H+ (R00248, EC 1.4.1.4). Catalysed by glutamate dehydrogenase (NADP+): Tcr_1836.
L-Glutamine => Ammonia. L-Glutamine + H2O <=> L-Glutamate + Ammonia (R00256, EC 6.3.5.5). Catalysed by carbamoyl-phosphate synthase large subunit: Tcr_0879; carbamoyl-phosphate synthase small subunit: Tcr_0878.
Urea <=> Urea-1-carboxylate. ATP + Urea + HCO3- <=> ADP + Orthophosphate + Urea-1-carboxylate (R00774, EC 6.3.4.6). Catalysed by urea/guanidine carboxylase: Tcr_1792.
Urea-1-carboxylate => CO2. Urea-1-carboxylate + H2O <=> 2 CO2 + 2 Ammonia (R00005, EC 3.5.1.54). Catalysed by allophanate hydrolase: Tcr_1793.
2-Oxoglutarate => L-Glutamate. L-Aspartate + 2-Oxoglutarate <=> Oxaloacetate + L-Glutamate (R00355, EC 2.6.1.1). Catalysed by aspartate aminotransferase: Tcr_1755.

Modules complete in this genome:
Ornithine biosynthesis, glutamate => ornithine (M00028)
Arginine biosynthesis, ornithine => arginine (M00844)
